Organism: Bifidobacterium pullorum subsp. gallinarum. Proteins placed by automatic annotation (unreviewed entries).

Member: UDP-glucose 4-epimerase (EC 5.1.3.2). Genes: BIGA_0906 (A0A087ANG9)
  UDP-alpha-D-glucose = UDP-alpha-D-galactose [RHEA:22168]
Other members. Genes: BIGA_0377 (A0A087ASU6)

Pathway: galactose metabolism (carbohydrate metabolism) in Bifidobacterium pullorum subsp. gallinarum.
